1,2-propanediol degradation in Thermohalobacter berrensis

Class: Polyol metabolism. Proteins placed by automatic annotation (unreviewed entries).

Member: phosphate propanoyltransferase (EC 2.3.1.222). Genes: BET03_10515 (A0A419T5B8), BET03_00140 (A0A419T9Y5)
  propanoyl-CoA + phosphate = propanoyl phosphate + CoA [RHEA:28046]
